Organism: Neisseria iguanae. Proteins placed by automatic annotation (unreviewed entries).

Sub-pathway: dUMP from dCTP (dUTP route)
Step 1 of 2: dCTP deaminase (EC 3.5.4.13). Genes: dcd (C7N83_09100, A0A2P7TZ37)
  dCTP + H2O + H(+) = dUTP + NH4(+) [RHEA:22680]
Step 2 of 2: dUTP diphosphatase (EC 3.6.1.23). Genes: dut (C7N83_11800, A0A2P7TXR4)
  dUTP + H2O = dUMP + diphosphate + H(+) [RHEA:10248]

Pathway: dUMP biosynthesis (pyrimidine metabolism) in Neisseria iguanae.
